Organism: Gouania willdenowi. Proteins placed by automatic annotation (unreviewed entries).

Member: gamma-glutamyltransferase (EC 2.3.2.2); glutathione gamma-glutamate hydrolase (EC 3.4.19.13). Genes: LOC114467606 (A0A8C5EK81), ggt1b (A0A8C5HFK2)
  an N-terminal (5-L-glutamyl)-[peptide] + an alpha-amino acid = 5-L-glutamyl amino acid + an N-terminal L-alpha-aminoacyl-[peptide] [RHEA:23904]
  glutathione + H2O = L-cysteinylglycine + L-glutamate [RHEA:28807]
  an S-substituted glutathione + H2O = an S-substituted L-cysteinylglycine + L-glutamate [RHEA:59468]
Member: gamma-glutamyltransferase (EC 2.3.2.2); glutathione gamma-glutamate hydrolase (EC 3.4.19.13). Genes: ggt1a (A0A8C5DA72)
  an N-terminal (5-L-glutamyl)-[peptide] + an alpha-amino acid = 5-L-glutamyl amino acid + an N-terminal L-alpha-aminoacyl-[peptide] [RHEA:23904]
  an S-substituted glutathione + H2O = an S-substituted L-cysteinylglycine + L-glutamate [RHEA:59468]
  glutathione + H2O = L-cysteinylglycine + L-glutamate [RHEA:28807]
Member: glutathione gamma-glutamate hydrolase (EC 3.4.19.13); gamma-glutamyltransferase (EC 2.3.2.2). Genes: ggt1b (A0A8C5HFM6)
  glutathione + H2O = L-cysteinylglycine + L-glutamate [RHEA:28807]
  an N-terminal (5-L-glutamyl)-[peptide] + an alpha-amino acid = 5-L-glutamyl amino acid + an N-terminal L-alpha-aminoacyl-[peptide] [RHEA:23904]
  an S-substituted glutathione + H2O = an S-substituted L-cysteinylglycine + L-glutamate [RHEA:59468]
Member: glutathione gamma-glutamate hydrolase (EC 3.4.19.13); gamma-glutamyltransferase (EC 2.3.2.2). Genes: ggt1b (A0A8C5HEH6)
  glutathione + H2O = L-cysteinylglycine + L-glutamate [RHEA:28807]
  an S-substituted glutathione + H2O = an S-substituted L-cysteinylglycine + L-glutamate [RHEA:59468]
  an N-terminal (5-L-glutamyl)-[peptide] + an alpha-amino acid = 5-L-glutamyl amino acid + an N-terminal L-alpha-aminoacyl-[peptide] [RHEA:23904]
Member: glutathione gamma-glutamate hydrolase (EC 3.4.19.13); gamma-glutamyltransferase (EC 2.3.2.2). Genes: ggt5a (A0A8C5FZR7), LOC114473377 (A0A8C5HFL7)
  an S-substituted glutathione + H2O = an S-substituted L-cysteinylglycine + L-glutamate [RHEA:59468]
  an N-terminal (5-L-glutamyl)-[peptide] + an alpha-amino acid = 5-L-glutamyl amino acid + an N-terminal L-alpha-aminoacyl-[peptide] [RHEA:23904]
  glutathione + H2O = L-cysteinylglycine + L-glutamate [RHEA:28807]

Pathway: glutathione metabolism (sulfur metabolism) in Gouania willdenowi.
